Pathway: Ribosome biogenesis in eukaryotes - Xanthomonas graminis
KEGG pathway xgm03008
Organism: Xanthomonas graminis (Prokaryotes > Bacteria > other Gammaproteobacteria > Xanthomonas)
Projected from a reference pathway through KEGG orthologs, so not all of it need apply to this organism.
Only part of this genome's gene assignments is listed here.
Class: Genetic Information Processing > Translation

Genes:
* rnc (KFS84_14095): ribonuclease III [K03685; EC 3.1.26.3]
* KFS84_02430: serine protein kinase RIO [K07178; EC 2.7.11.1]
* orn (KFS84_09330): oligoribonuclease [K13288; EC 3.1.-.-]
